Organism: Schizosaccharomyces pombe

Inferred computationally, by protein orthology, from the curated human pathway; names of forms and residue numbers follow that pathway's proteins.

Steps, following the curated links (steps without a link are placed after those that make their inputs):

Step 1: G6PD multimers dehydrogenate G6P
G6P + NADP+ => H+ + NADPH + 6-Phospho-D-glucono-1,5-lactone
Compartment: cytosol
Catalyst: G6PD dimer and tetramer, glucose-6-phosphate dehydrogenase activity (EC 1.1.1.49)
Where:
  G6P = alpha-D-glucose 6-phosphate(2-)
  6-Phospho-D-glucono-1,5-lactone = 6-O-phosphonato-D-glucono-1,5-lactone(2-)
  G6PD dimer and tetramer = any of G6PD dimer, G6PD tetramer
  G6PD dimer = complex of 2 G6PD (zwf1), 2 NADP+
  G6PD tetramer = complex of 4 G6PD (zwf1), 4 NADP+
Evidence (PubMed): 10745013, 5666113, 24066844
Follows, from another pathway: GPI dimer isomerizes Fru(6)P to G6P; HK1,2,3,GCK,HKDC1 phosphorylate Glc to form G6P
Next: step 2
Leads on, in another pathway, to: glutathione disulfide + NADPH + H(+) => 2 glutathione + NADP(+)

Step 2: PGLS hydrolyzes D-glucono-1,5-lactone 6-phosphate
H2O + 6-Phospho-D-glucono-1,5-lactone => H+ + PDG
Compartment: cytosol
Catalyst: PGLS (SPCC16C4.10), 6-phosphogluconolactonase activity (EC 3.1.1.31)
Where:
  PDG = 6-phosphonatooxy-D-gluconate
Evidence (PubMed): 10518023, 3932573
Next: step 3

Step 3: PGD decarboxylates 6-phospho-D-gluconate
NADP+ + PDG => RU5P + NADPH + CO2
Compartment: cytosol
Catalyst: PGD dimer, phosphogluconate dehydrogenase (decarboxylating) activity (EC 1.1.1.44)
Where:
  RU5P = D-ribulose 5-phosphate(2-)
  PGD dimer = complex of 2 PGD (SPBC660.16)
Evidence (PubMed): 9920387, 3994686, 3932573
Next: step 5, step 4
Leads on, in another pathway, to: glutathione disulfide + NADPH + H(+) => 2 glutathione + NADP(+)

Step 4: D-ribulose 5-phosphate <=> ribose 5-phosphate
RU5P => R5P
Compartment: cytosol
Catalyst: rki1, ribose-5-phosphate isomerase activity (EC 5.3.1.6)
Where:
  R5P = D-ribofuranose 5-phosphate(2-)
Evidence (PubMed): 14988808
Next: PRPP biosynthesis
Leads on, in another pathway, to: PRPS dimers pyrophosphorylate R5P using ATP

Step 5: RPE dimers isomerise RU5P to XY5P
RU5P => XY5P
Compartment: cytosol
Catalyst: RPE:Fe2+ dimer, D-ribulose-phosphate 3-epimerase activity (EC 5.1.3.1)
Where:
  XY5P = D-xylulose 5-phosphate(2-)
  RPE:Fe2+ dimer = complex of 2 RPE:Fe2+
  RPE:Fe2+ = complex of RPE (SPAC31G5.05c), Fe2+
Evidence (PubMed): 2581946, 7396409, 20923965

Step 6: RPE dimers isomerize XY5P to RU5P
XY5P => RU5P
Compartment: cytosol
Catalyst: RPE:Fe2+ dimer, D-ribulose-phosphate 3-epimerase activity (EC 5.1.3.1)
Evidence (PubMed): 2581946, 7396409
Follows, from another pathway: XYLB phosphorylates D-xylulose

Step 7: PGM2:Mg2+ isomerises R1P to R5P
R1P => R5P
Compartment: cytosol
Catalyst: PGM2:Mg2+, phosphopentomutase activity (EC 5.4.2.7)
Where:
  R1P = alpha-D-ribose 1-phosphate(2-)
  PGM2:Mg2+ = complex of Mg2+, PGM2 (SPCC1840.05c)
Evidence (PubMed): 17804405

Step 8: ribose 5-phosphate <=> D-ribulose 5-phosphate
R5P => RU5P
Compartment: cytosol
Catalyst: rki1, ribose-5-phosphate isomerase activity (EC 5.3.1.6)
Evidence (PubMed): 14988808

Step 9: TALDO1 transforms sedoheptulose 7-phosphate and GA3P to Fru(6)P and E4P
GA3P + SH7P => Fru(6)P + E4P
Compartment: cytosol
Catalyst: TALDO1 dimer, transaldolase activity (EC 2.2.1.2)
Where:
  GA3P = D-glyceraldehyde 3-phosphate(2-)
  SH7P = sedoheptulose 7-phosphate(2-)
  Fru(6)P = beta-D-fructofuranose 6-phosphate(2-)
  E4P = D-erythrose 4-phosphate(2-)
  TALDO1 dimer = complex of 2 tal1
Evidence (PubMed): 8300619, 10869557, 11283793

Step 10: TALDO1 transforms Fru(6)P and E4P to sedoheptulose 7-phosphate and GA3P
Fru(6)P + E4P => GA3P + SH7P
Compartment: cytosol
Catalyst: TALDO1 dimer, transaldolase activity (EC 2.2.1.2)
Evidence (PubMed): 8300619, 10869557, 11283793
Follows, from another pathway: GPI dimer isomerizes G6P

Step 11: PGM2:Mg2+ isomerises dR1P to dR5P
dR1P => dR5P
Compartment: cytosol
Catalyst: PGM2:Mg2+, phosphopentomutase activity (EC 5.4.2.7)
Where:
  dR1P = 2-deoxy-alpha-D-ribose 1-phosphate(2-)
  dR5P = 2-deoxy-D-ribofuranose 5-phosphate(2-)
Evidence (PubMed): 17804405

Members (sub-pathways included) (9): SPAC31G5.05c, SPAC4A8.14, SPBC660.16, SPCC1620.06c, SPCC16C4.10, SPCC1840.05c, rki1, tal1, zwf1

Name of the pathway: Pentose phosphate pathway
Reactome R-SPO-71336; GO: pentose-phosphate shunt (GO:0006098)

Part of: Carbohydrate metabolism
Contains the pathways:
- PRPP biosynthesis

Evidence (PubMed): 18987987, 5666113, 3790084